Organism: Chara braunii
Source: MapMan bin assignment (PLAZA 5.0)

Genes assigned to this bin (1):
- CBR_g41365

MapMan bin: Lipid metabolism > lipid degradation > triacylglycerol lipase activities > diacyl-/triacylglycerol lipase activities > lipase (Patatin/SDP)
Identifier: 5.7.1.2.1
Parent bin: Lipid metabolism > lipid degradation > triacylglycerol lipase activities > diacyl-/triacylglycerol lipase activities
